(R,R)-butane-2,3-diol biosynthesis in Staphylococcus shinii

Class: Polyol metabolism. Proteins placed by automatic annotation (unreviewed entries).

Sub-pathway: (R,R)-butane-2,3-diol from pyruvate
Step 2 of 3: acetolactate decarboxylase (EC 4.1.1.5). Genes: budA (BU112_02250, A0A418IID8)
  (2S)-2-acetolactate + H(+) = (R)-acetoin + CO2 [RHEA:21580]
